Redox homeostasis > enzymatic reactive oxygen scavenging > superoxide dismutase activities > copper/zinc superoxide dismutase (CSD)
Brassica rapa, MapMan bin assignment (PLAZA 5.0)

Identifier: 10.2.1.3
Parent bin: Redox homeostasis > enzymatic reactive oxygen scavenging > superoxide dismutase activities

Genes assigned to this bin (4):
BraA04t17706Z, BraA10t44203Z, BraA09t41918Z, BraA06t23783Z
